# ABC transporters - Schistosoma haematobium (urinary blood fluke)
KEGG pathway shx02010
Organism: Schistosoma haematobium (urinary blood fluke) (Eukaryotes > Animals > other Protostomes > Flatworms)
Genes are placed on KEGG's reference pathway by orthology. The organism may not use every step.
Class: Environmental Information Processing > Membrane transport

The ATP-binding cassette (ABC) transporters form one of the largest known protein families, and are widespread in bacteria, archaea, and eukaryotes. They couple ATP hydrolysis to active transport of a wide variety of substrates such as ions, sugars, lipids, sterols, peptides, proteins, and drugs. The structure of a prokaryotic ABC transporter usually consists of three components; typically two integral membrane proteins each having six transmembrane segments, two peripheral proteins that bind and hydrolyze ATP, and a periplasmic (or lipoprotein) substrate-binding protein. Many of the genes for the three components form operons as in fact observed in many bacterial and archaeal genomes. On the other hand, in a typical eukaryotic ABC transporter, the membrane spanning protein and the ATP-binding protein are fused, forming a multi-domain protein with the membrane-spanning domain (MSD) and the nucleotide-binding domain (NBD).

[Genes]
ABCB1_1 (MS3_00007228): Multidrug resistance protein 1, variant 2 [K05658; EC 7.6.2.2]
ABCB11 (MS3_00007826): ABC transporter [K05658; EC 7.6.2.2]
ABCB1_3 (MS3_00007941): Multidrug resistance protein 1 [K05658; EC 7.6.2.2]
ABCB1_5 (MS3_00007948): Multidrug resistance protein 1, variant 3 [K05658; EC 7.6.2.2]
ABCB7 (MS3_00008624): ATP-binding cassette sub- [K05662]
ABCG1 (MS3_00002123): ATP-binding cassette sub- G member 1 [K05679]
ABCG2_1 (MS3_00005063): ATP-binding cassette sub- G member 2 [K05681]
